# Phenazine biosynthesis - Xylanimonas allomyrinae
KEGG pathway xyl00405
Organism: Xylanimonas allomyrinae (Prokaryotes > Bacteria > Actinomycetota > Xylanimonas)
Genes are placed on KEGG's reference pathway by orthology. The organism may not use every step.
Only part of this genome's gene assignments is listed here.
Class: Metabolism > Biosynthesis of other secondary metabolites

Reactions:
* Chorismate => Anthranilate. Chorismate + L-Glutamine <=> Anthranilate + Pyruvate + L-Glutamate (R00986, EC 4.1.3.27). Catalysed by anthranilate synthase component I: ET495_03655.
